Glycolysis / Gluconeogenesis in Mesorhizobium ciceri biovar biserrulae WSM1271
Subsystem of EMBL GEMs Mesorhizobium ciceri biovar biserrulae WSM1271, a genome-scale metabolic model of Mesorhizobium ciceri biovar biserrulae WSM1271. It holds 23 reactions and 32 genes.
The model file names no subsystems; reactions are grouped by the subsystem or pathway that their identifiers have in BiGG, VMH, KEGG or MetaCyc, so a group may be only a fragment of its pathway.

- Ethanol + NADP+ <=> Acetaldehyde + H+ + NADPH in the cytosol. Alcohol dehydrogenase (ethanol, NADP) (EC 1.1.1.1, 1.1.1.184, 1.1.1.2), encoded by YP_004142624.1.
- D-Glycerate 2-phosphate <=> H2O + Phosphoenolpyruvate in the cytosol. Enolase (EC 4.2.1.11), encoded by YP_004142862.1.
- ADP + H+ + Phosphoenolpyruvate => ATP + Pyruvate in the cytosol. Pyruvate kinase (EC 2.7.1.40), encoded by YP_004140559.1 or YP_004143908.1.
- NAD+ + Dihydrolipolprotein => H+ + NADH + Lipoylprotein in the cytosol. Glycine-cleavage complex (EC 1.8.1.4), encoded by YP_004139494.1.
- GTP + Oxaloacetate => CO2 + GDP + Phosphoenolpyruvate in the cytosol. PEPCK re (EC 4.1.1.32), encoded by YP_004139692.1.
- D-Glycerate 2-phosphate <=> 3-Phospho-D-glycerate in the cytosol. Phosphoglycerate mutase (EC 5.4.2.12), encoded by YP_004139970.1 or YP_004141819.1 or YP_004144602.1.
- 3-Phospho-D-glycerate + ATP <=> 3-Phospho-D-glyceroyl phosphate + ADP in the cytosol. Phosphoglycerate kinase (EC 2.7.2.3), encoded by YP_004140604.1.
- Glyceraldehyde 3-phosphate + NAD+ + Phosphate <=> 3-Phospho-D-glyceroyl phosphate + H+ + NADH in the cytosol. Glyceraldehyde-3-phosphate dehydrogenase (EC 1.2.1.59), encoded by YP_004140606.1.
- D-Fructose 6-phosphate <=> Dihydroxyacetone + Glyceraldehyde 3-phosphate in the cytosol. Fructose 6-phosphate aldolase (EC 4.1.2), no gene assigned.
- D-Fructose 1,6-bisphosphate <=> Dihydroxyacetone phosphate + Glyceraldehyde 3-phosphate in the cytosol. Fructose-bisphosphate aldolase (EC 4.1.2.13), encoded by YP_004143442.1 or YP_004144327.1 or YP_004144350.1.
- Dihydroxyacetone phosphate <=> Glyceraldehyde 3-phosphate in the cytosol. Triose-phosphate isomerase (EC 5.3.1.1), encoded by YP_004140604.1 or YP_004143121.1 or YP_004144467.1.
- D-Fructose 1,6-bisphosphate + H2O => D-Fructose 6-phosphate + Phosphate in the cytosol. Fructose-bisphosphatase (EC 3.1.3.11), encoded by YP_004143374.1 or YP_004143439.1 or YP_004143737.1.
- ATP + D-Fructose 6-phosphate => ADP + D-Fructose 1,6-bisphosphate + H+ in the cytosol. Phosphofructokinase (EC 2.7.1.11), encoded by YP_004139633.1.
- D-Fructose 6-phosphate + Diphosphate => D-Fructose 1,6-bisphosphate + H+ + Phosphate in the cytosol. Phosphofructokinase (ppi-dependent (EC 2.7.1.90), encoded by YP_004139633.1.
- D-Glucose 6-phosphate <=> D-Fructose 6-phosphate in the cytosol. Glucose-6-phosphate isomerase (EC 5.3.1.9), encoded by YP_004139348.1.
- D-Glucose 6-phosphate + H2O => D-Glucose + Phosphate in the cytosol. Glucose-6-phosphate phosphatase (EC 3.1.3.9), encoded by YP_004142949.1.
- ATP + D-Glucose => ADP + D-Glucose 6-phosphate + H+ in the cytosol. Hexokinase (D-glucose:ATP) (EC 2.7.1.2), encoded by YP_004139973.1 or YP_004140631.1 or YP_004143562.1 or YP_004144339.1.
- Glycogen => Branching glycogen in the cytosol. 1,4-alpha-glucan branching enzyme (glycogen -> bglycogen) (EC 2.4.1.18), encoded by YP_004144097.1.
- Branching glycogen + Phosphate => D-Glucose 1-phosphate in the cytosol. Glycogen phosphorylase (EC 2.4.1.1), encoded by YP_004144098.1.
- ATP + D-Glucose 1-phosphate + H+ => ADPglucose + Diphosphate in the cytosol. Glucose-1-phosphate adenylyltransferase (EC 2.7.7.27), encoded by YP_004141084.1 or YP_004144096.1.
- ADPglucose => ADP + Glycogen + H+ in the cytosol. Glycogen synthase (ADPGlc) (EC 2.4.1.21), encoded by YP_004144095.1.
- Glycogen + Phosphate => D-Glucose 1-phosphate in the cytosol. Glycogen phosphorylase, encoded by YP_004144097.1 or YP_004144098.1.
- Branching glycogen => Glycogen in the cytosol. Glycogen debranching enzyme (bglycogen -> glycogen) (EC 2.4.1.18), encoded by YP_004144093.1.